One subsystem of EMBL GEMs Phenylobacterium zucineum HLK1, a genome-scale metabolic model of Phenylobacterium zucineum HLK1: 18 reactions and 21 genes.
The model file names no subsystems; reactions are grouped by the subsystem or pathway that their identifiers have in BiGG, VMH, KEGG or MetaCyc, so a group may be only a fragment of its pathway.

1. Alcohol dehydrogenase (ethanol, NADP), EC 1.1.1.1, 1.1.1.184, 1.1.1.2
   Ethanol + NADP+ ⇌ Acetaldehyde + H+ + NADPH  (cytosol)
   Genes: WP_012521618.1

2. Enolase, EC 4.2.1.11
   D-Glycerate 2-phosphate ⇌ H2O + Phosphoenolpyruvate  (cytosol)
   Genes: WP_012522300.1

3. Pyruvate kinase, EC 2.7.1.40
   ADP + H+ + Phosphoenolpyruvate → ATP + Pyruvate  (cytosol)
   Genes: WP_012522114.1 or WP_012523801.1

4. L-lactate dehydrogenase, EC 1.1.1.27
   L-Lactate + NAD+ ⇌ H+ + NADH + Pyruvate  (cytosol)

5. Pyruvate-ferredoxin oxidoreductase, EC 1.2.7.1, 1.2.7.11
   CoA + Pyruvate + 2 Oxidized ferredoxin → Acetyl-CoA + CO2 + H+ + 2 Reduced ferredoxin  (cytosol)
   Genes: WP_012520377.1

6. Phosphoenolpyruvate synthase, EC 2.7.9.2
   ATP + H2O + Pyruvate → AMP + 2 H+ + Phosphoenolpyruvate + Phosphate  (cytosol)
   Genes: WP_012520438.1 or WP_012521019.1

7. Fructose-bisphosphate aldolase, EC 4.1.2.13
   D-Fructose 1,6-bisphosphate ⇌ Dihydroxyacetone phosphate + Glyceraldehyde 3-phosphate  (cytosol)
   Genes: WP_012523740.1

8. Triose-phosphate isomerase, EC 5.3.1.1
   Dihydroxyacetone phosphate ⇌ Glyceraldehyde 3-phosphate  (cytosol)
   Genes: WP_012522308.1 or WP_012523739.1

9. Glyceraldehyde-3-phosphate dehydrogenase, EC 1.2.1.59
   Glyceraldehyde 3-phosphate + NAD+ + Phosphate ⇌ 3-Phospho-D-glyceroyl phosphate + H+ + NADH  (cytosol)
   Genes: WP_012520374.1 or WP_012523738.1

10. Phosphoglycerate kinase, EC 2.7.2.3
   3-Phospho-D-glycerate + ATP ⇌ 3-Phospho-D-glyceroyl phosphate + ADP  (cytosol)
   Genes: WP_012523739.1

11. Fructose-bisphosphatase, EC 3.1.3.11
   D-Fructose 1,6-bisphosphate + H2O → D-Fructose 6-phosphate + Phosphate  (cytosol)
   Genes: WP_012522195.1

12. Glucose-6-phosphate isomerase, EC 5.3.1.9
   D-Glucose 6-phosphate ⇌ D-Fructose 6-phosphate  (cytosol)
   Genes: WP_012520893.1

13. Hexokinase (D-glucose:ATP), EC 2.7.1.2
   ATP + D-Glucose → ADP + D-Glucose 6-phosphate + H+  (cytosol)
   Genes: WP_012523798.1

14. PEPCK re, EC 4.1.1.32
   GTP + Oxaloacetate → CO2 + GDP + Phosphoenolpyruvate  (cytosol)
   Genes: WP_012522783.1

15. Phosphoglycerate mutase, EC 5.4.2.12
   D-Glycerate 2-phosphate ⇌ 3-Phospho-D-glycerate  (cytosol)
   Genes: WP_012522673.1 or WP_012523504.1 or WP_012523613.1

16. Glycogen phosphorylase
   Glycogen + Phosphate → D-Glucose 1-phosphate  (cytosol)

17. Glucose-1-phosphate adenylyltransferase, EC 2.7.7.27
   ATP + D-Glucose 1-phosphate + H+ → ADPglucose + Diphosphate  (cytosol)
   Genes: WP_012523512.1

18. Glycogen synthase (ADPGlc), EC 2.4.1.21
   ADPglucose → ADP + Glycogen + H+  (cytosol)
   Genes: WP_012521031.1

Genes: WP_012521618.1, WP_012522300.1, WP_012523740.1, WP_012522195.1, WP_012520374.1, WP_012523738.1, WP_012521031.1, WP_012523512.1, WP_012523798.1, WP_012522783.1, WP_012520893.1, WP_012523739.1, WP_012522673.1, WP_012523504.1, WP_012523613.1, WP_012520377.1, WP_012520438.1, WP_012521019.1, WP_012522114.1, WP_012523801.1, WP_012522308.1

Subsystem: Glycolysis / Gluconeogenesis